# Secondary metabolism > phenolics > flavonoid biosynthesis > flavonol glycosides

Organism: Musa acuminata
Source: MapMan bin assignment (PLAZA 5.0)

Secondary metabolism > phenolics > flavonoid biosynthesis > flavonol glycosides > flavonol-3-O-rhamnosyltransferase (3):
Ma03_g04860, Ma07_g16010, Ma10_g23590

Secondary metabolism > phenolics > flavonoid biosynthesis > flavonol glycosides > flavonol-3-O-glycoside rhamnosyltransferase (2):
Ma03_g10340, Ma06_g05120

Identifier: 9.2.2.7
Parent bin: Secondary metabolism > phenolics > flavonoid biosynthesis
Child terms with annotated genes: Secondary metabolism > phenolics > flavonoid biosynthesis > flavonol glycosides > flavonol-3-O-rhamnosyltransferase (3); Secondary metabolism > phenolics > flavonoid biosynthesis > flavonol glycosides > flavonol-3-O-glycoside rhamnosyltransferase (2)
